EMBL GEMs Paraburkholderia phymatum STM815: Cell Envelope Biosynthesis
Organism: Paraburkholderia phymatum STM815
113 reactions and 65 genes.
The model file names no subsystems; reactions are grouped by the subsystem or pathway that their identifiers have in BiGG, VMH, KEGG or MetaCyc, so a group may be only a fragment of its pathway.

- Acetoacetyl-ACP + H+ + Nicotinamide adenine dinucleotide phosphate - reduced <=> (3R)-3-Hydroxyacyl-[acyl-carrier protein] + Nicotinamide adenine dinucleotide phosphate in the cytosol. 3-oxoacyl-[acyl-carrier-protein] reductase (n-C4:0) (EC 1.1.1.100), encoded by WP_012400239.1 or WP_012400534.1 or WP_012403527.1 or WP_012404120.1 or WP_012405742.1.
- (3R)-3-Hydroxyacyl-[acyl-carrier protein] => But-2-enoyl-[acyl-carrier protein] + H2O in the cytosol. 3-hydroxyacyl-[acyl-carrier-protein] dehydratase (n-C4:0) (EC 4.2.1.58), encoded by WP_012400723.1.
- But-2-enoyl-[acyl-carrier protein] + H+ + Nicotinamide adenine dinucleotide - reduced => Butyryl-ACP (n-C4:0ACP) + Nicotinamide adenine dinucleotide in the cytosol. Enoyl-[acyl-carrier-protein] reductase (NADH) (n-C4:0) (EC 2.3.1.-), encoded by WP_012400780.1 or WP_012402995.1 or WP_012406255.1.
- Butyryl-ACP (n-C4:0ACP) + H+ + Malonyl-[acyl-carrier protein] => 3-Oxohexanoyl-[acyl-carrier protein] + Acyl carrier protein + CO2 in the cytosol. 3-oxoacyl-[acyl-carrier-protein] synthase (n-C6:0) (EC 2.3.1.86), encoded by WP_012400109.1 or WP_012400113.1 or WP_012400237.1 or WP_041763284.1.
- 3-Oxohexanoyl-[acyl-carrier protein] + H+ + Nicotinamide adenine dinucleotide phosphate - reduced <=> (R)-3-Hydroxyhexanoyl-[acyl-carrier protein] + Nicotinamide adenine dinucleotide phosphate in the cytosol. 3-oxoacyl-[acyl-carrier-protein] reductase (n-C6:0) (EC 2.3.1.86), encoded by WP_012400239.1 or WP_012400534.1 or WP_012403527.1 or WP_012404120.1 or WP_012405742.1.
- (R)-3-Hydroxyhexanoyl-[acyl-carrier protein] => H2O + Trans-Hex-2-enoyl-[acyl-carrier protein] in the cytosol. 3-hydroxyacyl-[acyl-carrier-protein] dehydratase (n-C6:0) (EC 4.2.1.59), encoded by WP_012400723.1.
- H+ + Nicotinamide adenine dinucleotide - reduced + Trans-Hex-2-enoyl-[acyl-carrier protein] => Hexanoyl-ACP (n-C6:0ACP) + Nicotinamide adenine dinucleotide in the cytosol. Enoyl-[acyl-carrier-protein] reductase (NADH) (n-C6:0) (EC 2.3.1.-), encoded by WP_012400780.1 or WP_012402995.1 or WP_012406255.1.
- H+ + Hexanoyl-ACP (n-C6:0ACP) + Malonyl-[acyl-carrier protein] => 3-Oxooctanoyl-[acyl-carrier protein] + Acyl carrier protein + CO2 in the cytosol. 3-oxoacyl-[acyl-carrier-protein] synthase (n-C8:0) (EC 2.3.1.86), encoded by WP_012400109.1 or WP_012400113.1 or WP_012400237.1 or WP_041763284.1.
- 3-Oxooctanoyl-[acyl-carrier protein] + H+ + Nicotinamide adenine dinucleotide phosphate - reduced <=> (R)-3-Hydroxyoctanoyl-[acyl-carrier protein] + Nicotinamide adenine dinucleotide phosphate in the cytosol. 3-oxoacyl-[acyl-carrier-protein] reductase (n-C8:0) (EC 2.3.1.86), encoded by WP_012400239.1 or WP_012400534.1 or WP_012403527.1 or WP_012404120.1 or WP_012405742.1.
- (R)-3-Hydroxyoctanoyl-[acyl-carrier protein] => H2O + Trans-Oct-2-enoyl-[acyl-carrier protein] in the cytosol. 3-hydroxyacyl-[acyl-carrier-protein] dehydratase (n-C8:0) (EC 4.2.1.59), encoded by WP_012400723.1.
- H+ + Nicotinamide adenine dinucleotide - reduced + Trans-Oct-2-enoyl-[acyl-carrier protein] => Nicotinamide adenine dinucleotide + Octanoyl-ACP (n-C8:0ACP) in the cytosol. Enoyl-[acyl-carrier-protein] reductase (NADH) (n-C8:0) (EC 2.3.1.-), encoded by WP_012400780.1 or WP_012402995.1 or WP_012406255.1.
- H+ + Malonyl-[acyl-carrier protein] + Octanoyl-ACP (n-C8:0ACP) => 3-Oxodecanoyl-[acyl-carrier protein] + Acyl carrier protein + CO2 in the cytosol. 3-oxoacyl-[acyl-carrier-protein] synthase (n-C10:0) (EC 2.3.1.86), encoded by WP_012400109.1 or WP_012400113.1 or WP_012400237.1 or WP_041763284.1.
- 3-Oxodecanoyl-[acyl-carrier protein] + H+ + Nicotinamide adenine dinucleotide phosphate - reduced <=> (R)-3-Hydroxydecanoyl-[acyl-carrier protein] + Nicotinamide adenine dinucleotide phosphate in the cytosol. 3-oxoacyl-[acyl-carrier-protein] reductase (n-C10:0) (EC 2.3.1.86), encoded by WP_012400239.1 or WP_012400534.1 or WP_012403527.1 or WP_012404120.1 or WP_012405742.1.
- (R)-3-Hydroxydecanoyl-[acyl-carrier protein] => H2O + Trans-Dec-2-enoyl-[acyl-carrier protein] in the cytosol. 3-hydroxyacyl-[acyl-carrier-protein] dehydratase (n-C10:0) (EC 4.2.1.59), encoded by WP_012400723.1.
- H+ + Nicotinamide adenine dinucleotide - reduced + Trans-Dec-2-enoyl-[acyl-carrier protein] => Decanoyl-ACP (n-C10:0ACP) + Nicotinamide adenine dinucleotide in the cytosol. Enoyl-[acyl-carrier-protein] reductase (NADH) (n-C10:0) (EC 2.3.1.-), encoded by WP_012400780.1 or WP_012402995.1 or WP_012406255.1.
- Decanoyl-ACP (n-C10:0ACP) + H+ + Malonyl-[acyl-carrier protein] => 3-Oxododecanoyl-[acyl-carrier protein] + Acyl carrier protein + CO2 in the cytosol. 3-oxoacyl-[acyl-carrier-protein] synthase (n-C12:0) (EC 2.3.1.86), encoded by WP_012400109.1 or WP_012400113.1 or WP_012400237.1 or WP_041763284.1.
- 3-Oxododecanoyl-[acyl-carrier protein] + H+ + Nicotinamide adenine dinucleotide phosphate - reduced <=> (R)-3-Hydroxydodecanoyl-[acyl-carrier protein] + Nicotinamide adenine dinucleotide phosphate in the cytosol. 3-oxoacyl-[acyl-carrier-protein] reductase (n-C12:0) (EC 2.3.1.86), encoded by WP_012400239.1 or WP_012400534.1 or WP_012403527.1 or WP_012404120.1 or WP_012405742.1.
- (R)-3-Hydroxydodecanoyl-[acyl-carrier protein] => H2O + Trans-Dodec-2-enoyl-[acyl-carrier protein] in the cytosol. 3-hydroxyacyl-[acyl-carrier-protein] dehydratase (n-C12:0) (EC 4.2.1.59), encoded by WP_012400723.1.
- H+ + Nicotinamide adenine dinucleotide - reduced + Trans-Dodec-2-enoyl-[acyl-carrier protein] => Dodecanoyl-ACP (n-C12:0ACP) + Nicotinamide adenine dinucleotide in the cytosol. Enoyl-[acyl-carrier-protein] reductase (NADH) (n-C12:0) (EC 2.3.1.-), encoded by WP_012400780.1 or WP_012402995.1 or WP_012406255.1.
- Dodecanoyl-ACP (n-C12:0ACP) + H+ + Malonyl-[acyl-carrier protein] => 3-Oxotetradecanoyl-[acyl-carrier protein] + Acyl carrier protein + CO2 in the cytosol. 3-oxoacyl-[acyl-carrier-protein] synthase (n-C14:0) (EC 2.3.1.86), encoded by WP_012400109.1 or WP_012400113.1 or WP_012400237.1 or WP_041763284.1.
- 3-Oxotetradecanoyl-[acyl-carrier protein] + H+ + Nicotinamide adenine dinucleotide phosphate - reduced <=> (R)-3-Hydroxytetradecanoyl-[acyl-carrier protein] + Nicotinamide adenine dinucleotide phosphate in the cytosol. 3-oxoacyl-[acyl-carrier-protein] reductase (n-C14:0) (EC 2.3.1.86), encoded by WP_012400239.1 or WP_012400534.1 or WP_012403527.1 or WP_012404120.1 or WP_012405742.1.
- (R)-3-Hydroxytetradecanoyl-[acyl-carrier protein] => H2O + Trans-Tetradec-2-enoyl-[acyl-carrier protein] in the cytosol. 3-hydroxyacyl-[acyl-carrier-protein] dehydratase (n-C14:0) (EC 4.2.1.59), encoded by WP_012400723.1.
- H+ + Nicotinamide adenine dinucleotide - reduced + Trans-Tetradec-2-enoyl-[acyl-carrier protein] => Myristoyl-ACP (n-C14:0ACP) + Nicotinamide adenine dinucleotide in the cytosol. Enoyl-[acyl-carrier-protein] reductase (NADH) (n-C14:0) (EC 2.3.1.-), encoded by WP_012400780.1 or WP_012402995.1 or WP_012406255.1.
- H+ + Malonyl-[acyl-carrier protein] + Myristoyl-ACP (n-C14:0ACP) => 3-Oxohexadecanoyl-[acyl-carrier protein] + Acyl carrier protein + CO2 in the cytosol. 3-oxoacyl-[acyl-carrier-protein] synthase (n-C16:0) (EC 2.3.1.86), encoded by WP_012400109.1 or WP_012400113.1 or WP_012400237.1 or WP_041763284.1.
- 3-Oxohexadecanoyl-[acyl-carrier protein] + H+ + Nicotinamide adenine dinucleotide phosphate - reduced <=> R-3-hydroxypalmitoyl-[acyl-carrier protein] + Nicotinamide adenine dinucleotide phosphate in the cytosol. 3-oxoacyl-[acyl-carrier-protein] reductase (n-C16:0) (EC 2.3.1.86), encoded by WP_012400239.1 or WP_012400534.1 or WP_012403527.1 or WP_012404120.1 or WP_012405742.1.
- R-3-hydroxypalmitoyl-[acyl-carrier protein] => H2O + Trans-Hexadec-2-enoyl-[acyl-carrier protein] in the cytosol. 3-hydroxyacyl-[acyl-carrier-protein] dehydratase (n-C16:0) (EC 4.2.1.59), encoded by WP_012400723.1.
- H+ + Nicotinamide adenine dinucleotide - reduced + Trans-Hexadec-2-enoyl-[acyl-carrier protein] => Nicotinamide adenine dinucleotide + Palmitoyl-ACP (n-C16:0ACP) in the cytosol. Enoyl-[acyl-carrier-protein] reductase (NADH) (n-C16:0) (EC 1.3.1.9), encoded by WP_012400780.1 or WP_012402995.1 or WP_012406255.1.
- H+ + Malonyl-[acyl-carrier protein] + Palmitoyl-ACP (n-C16:0ACP) => 3-Oxooctadecanoyl-[acyl-carrier protein] + Acyl carrier protein + CO2 in the cytosol. 3-oxoacyl-[acyl-carrier-protein] synthase (n-C18:0) (EC 2.3.1.41), encoded by WP_012400109.1 or WP_012400113.1 or WP_012400237.1 or WP_041763284.1.
- 3-Oxooctadecanoyl-[acyl-carrier protein] + H+ + Nicotinamide adenine dinucleotide phosphate - reduced <=> (R)-3-Hydroxyoctadecanoyl-[acyl-carrier protein] + Nicotinamide adenine dinucleotide phosphate in the cytosol. 3-oxoacyl-[acyl-carrier-protein] reductase (n-C18:0) (EC 1.1.1.100), encoded by WP_012400239.1 or WP_012400534.1 or WP_012403527.1 or WP_012404120.1 or WP_012405742.1.
- (R)-3-Hydroxyoctadecanoyl-[acyl-carrier protein] => H2O + Trans-octadec-2-enoyl-[acyl-carrier protein] in the cytosol. 3-hydroxyacyl-[acyl-carrier-protein] dehydratase (n-C18:0) (EC 4.2.1.61), encoded by WP_012400723.1.
- H+ + Nicotinamide adenine dinucleotide - reduced + Trans-octadec-2-enoyl-[acyl-carrier protein] => Nicotinamide adenine dinucleotide + Octadecanoyl-ACP (n-C18:0ACP) in the cytosol. Enoyl-[acyl-carrier-protein] reductase (NADH) (n-C18:0) (EC 1.3.1.9), encoded by WP_012400780.1 or WP_012402995.1 or WP_012406255.1.
- H+ + Nicotinamide adenine dinucleotide phosphate - reduced + Trans-octadec-2-enoyl-[acyl-carrier protein] => Nicotinamide adenine dinucleotide phosphate + Octadecanoyl-ACP (n-C18:0ACP) in the cytosol. Enoyl-[acyl-carrier-protein] reductase (NADPH) (n-C18:0) (EC 1.3.1.10), encoded by WP_012400780.1 or WP_012402995.1.
- Acyl carrier protein + ATP + Tetradecanoate (n-C14:0) => AMP + Myristoyl-ACP (n-C14:0ACP) + Diphosphate in the cytosol. Acyl-[acyl-carrier-protein] synthetase (n-C14:0) (EC 6.2.1.20), encoded by WP_012400962.1.
- Acyl carrier protein + ATP + Tetradecenoate (n-C14:1) => AMP + Diphosphate + Cis-tetradec-7-enoyl-[acyl-carrier protein] (n-C14:1) in the cytosol. Acyl-[acyl-carrier-protein] synthetase  (n-C14:1) (EC 6.2.1.20), encoded by WP_012400962.1.
- H+ + Malonyl-[acyl-carrier protein] + Cis-tetradec-7-enoyl-[acyl-carrier protein] (n-C14:1) => 3-oxo-cis-palm-9-eoyl-[acyl-carrier protein] + Acyl carrier protein + CO2 in the cytosol. 3-oxoacyl-[acyl-carrier-protein] synthase (n-C16:1) (EC 2.3.1.41), encoded by WP_012400109.1 or WP_012400113.1 or WP_012400237.1 or WP_041763284.1.
- 3-oxo-cis-palm-9-eoyl-[acyl-carrier protein] + H+ + Nicotinamide adenine dinucleotide phosphate - reduced => (R)-3-hydroxy-cis-palm-9-eoyl-[acyl-carrier protein] + Nicotinamide adenine dinucleotide phosphate in the cytosol. 3-oxoacyl-[acyl-carrier-protein] reductase (n-C16:1) (EC 1.1.1.100), encoded by WP_012400239.1 or WP_012400534.1 or WP_012403527.1 or WP_012404120.1 or WP_012405742.1.
- (R)-3-hydroxy-cis-palm-9-eoyl-[acyl-carrier protein] => H2O + Trans-3-cis-9-palmitoleoyl-[acyl-carrier protein] in the cytosol. 3-hydroxyacyl-[acyl-carrier-protein] dehydratase (n-C16:1) (EC 4.2.1.61), encoded by WP_012400723.1.
- H+ + Nicotinamide adenine dinucleotide - reduced + Trans-3-cis-9-palmitoleoyl-[acyl-carrier protein] => Cis-hexadec-9-enoyl-[acyl-carrier protein] (n-C16:1) + Nicotinamide adenine dinucleotide in the cytosol. Enoyl-[acyl-carrier-protein] reductase (NADH) (n-C16:1) (EC 1.3.1.9), encoded by WP_012400780.1 or WP_012402995.1 or WP_012406255.1.
- H+ + Cis-hexadec-9-enoyl-[acyl-carrier protein] (n-C16:1) + Malonyl-[acyl-carrier protein] => 3-oxo-cis-vacc-11-enoyl-[acyl-carrier protein] + Acyl carrier protein + CO2 in the cytosol. 3-oxoacyl-[acyl-carrier-protein] synthase (n-C18:1) (EC 2.3.1.179), encoded by WP_012400109.1 or WP_012400113.1 or WP_012400237.1 or WP_041763284.1.
- 3-oxo-cis-vacc-11-enoyl-[acyl-carrier protein] + H+ + Nicotinamide adenine dinucleotide phosphate - reduced => (R)-3-hydroxy-cis-vacc-11-enoyl-[acyl-carrier protein] + Nicotinamide adenine dinucleotide phosphate in the cytosol. 3-oxoacyl-[acyl-carrier-protein] reductase (n-C18:1) (EC 1.1.1.100), encoded by WP_012400239.1 or WP_012400534.1 or WP_012403527.1 or WP_012404120.1 or WP_012405742.1.
- (R)-3-hydroxy-cis-vacc-11-enoyl-[acyl-carrier protein] => H2O + Trans-3-cis-11-vacceoyl-[acyl-carrier protein] in the cytosol. 3-hydroxyacyl-[acyl-carrier-protein] dehydratase (n-C18:1) (EC 4.2.1.61), encoded by WP_012400723.1.
- H+ + Nicotinamide adenine dinucleotide - reduced + Trans-3-cis-11-vacceoyl-[acyl-carrier protein] => Nicotinamide adenine dinucleotide + Cis-octadec-11-enoyl-[acyl-carrier protein] (n-C18:1) in the cytosol. Enoyl-[acyl-carrier-protein] reductase (NADH) (n-C18:1) (EC 1.3.1.9), encoded by WP_012400780.1 or WP_012402995.1 or WP_012406255.1.
- H+ + Nicotinamide adenine dinucleotide phosphate - reduced + Trans-3-cis-11-vacceoyl-[acyl-carrier protein] => Nicotinamide adenine dinucleotide phosphate + Cis-octadec-11-enoyl-[acyl-carrier protein] (n-C18:1) in the cytosol. Enoyl-[acyl-carrier-protein] reductase (NADPH) (n-C18:1) (EC 1.3.1.10), encoded by WP_012400780.1 or WP_012402995.1.
- Acyl carrier protein + ATP + Hexadecanoate (n-C16:0) => AMP + Palmitoyl-ACP (n-C16:0ACP) + Diphosphate in the cytosol. Acyl-[acyl-carrier-protein] synthetase  (n-C16:0) (EC 6.2.1.20), encoded by WP_012400962.1.
- Acyl carrier protein + ATP + Hexadecenoate (n-C16:1) => AMP + Cis-hexadec-9-enoyl-[acyl-carrier protein] (n-C16:1) + Diphosphate in the cytosol. Acyl-[acyl-carrier-protein] synthetase  (n-C16:1), encoded by WP_012400962.1.
- Acyl carrier protein + ATP + Octadecenoate (n-C18:1) => AMP + Cis-octadec-11-enoyl-[acyl-carrier protein] (n-C18:1) + Diphosphate in the cytosol. Acyl-[acyl-carrier-protein] synthetase  (n-C18:1), encoded by WP_012400962.1.
- Acyl carrier protein + ATP + Octadecanoate (n-C18:0) => AMP + Octadecanoyl-ACP (n-C18:0ACP) + Diphosphate in the cytosol. Acyl-[acyl-carrier-protein] synthetase  (n-C18:0) (EC 6.2.1.20), encoded by WP_012400962.1.
- Acyl carrier protein + ATP + Dodecanoate (n-C12:0) => AMP + Dodecanoyl-ACP (n-C12:0ACP) + Diphosphate in the cytosol. Acyl-[acyl-carrier-protein] synthetase  (n-C12:0) (EC 6.2.1.), encoded by WP_012400962.1.
- Acyl carrier protein + ATP + Decanoate (n-C10:0) => AMP + Decanoyl-ACP (n-C10:0ACP) + Diphosphate in the cytosol. Acyl-[acyl-carrier-protein] synthetase  (n-C10:0) (EC 6.2.1.20), encoded by WP_012400962.1.
- Decanoyl-ACP (n-C10:0ACP) + H2O => Acyl carrier protein + Decanoate (n-C10:0) + H+ in the cytosol. Fatty-acyl-ACP hydrolase (EC 3.1.2.21), no gene assigned.
- Acyl carrier protein + ATP + Octanoate (n-C8:0) => AMP + Octanoyl-ACP (n-C8:0ACP) + Diphosphate in the cytosol. Acyl-[acyl-carrier-protein] synthetase  (n-C8:0) (EC 6.2.1.), encoded by WP_012400962.1.
- H+ + Nicotinamide adenine dinucleotide phosphate - reduced + Trans-3-cis-9-palmitoleoyl-[acyl-carrier protein] => Cis-hexadec-9-enoyl-[acyl-carrier protein] (n-C16:1) + Nicotinamide adenine dinucleotide phosphate in the cytosol. Enoyl-[acyl-carrier-protein] reductase (NADPH) (n-C16:1) (EC 1.3.1.10), encoded by WP_012400780.1 or WP_012402995.1.
- H+ + Nicotinamide adenine dinucleotide phosphate - reduced + Trans-Hexadec-2-enoyl-[acyl-carrier protein] => Nicotinamide adenine dinucleotide phosphate + Palmitoyl-ACP (n-C16:0ACP) in the cytosol. Enoyl-[acyl-carrier-protein] reductase (NADPH) (n-C16:0) (EC 1.3.1.10), encoded by WP_012400780.1 or WP_012402995.1.
- H+ + Nicotinamide adenine dinucleotide phosphate - reduced + Trans-Tetradec-2-enoyl-[acyl-carrier protein] => Myristoyl-ACP (n-C14:0ACP) + Nicotinamide adenine dinucleotide phosphate in the cytosol. Enoyl-[acyl-carrier-protein] reductase (NADPH) (n-C14:0) (EC 2.3.1.86), encoded by WP_012400780.1 or WP_012402995.1.
- H+ + Nicotinamide adenine dinucleotide phosphate - reduced + Trans-Dodec-2-enoyl-[acyl-carrier protein] => Dodecanoyl-ACP (n-C12:0ACP) + Nicotinamide adenine dinucleotide phosphate in the cytosol. Enoyl-[acyl-carrier-protein] reductase (NADPH) (n-C12:0) (EC 2.3.1.86), encoded by WP_012400780.1 or WP_012402995.1.
- H+ + Nicotinamide adenine dinucleotide phosphate - reduced + Trans-Dec-2-enoyl-[acyl-carrier protein] => Decanoyl-ACP (n-C10:0ACP) + Nicotinamide adenine dinucleotide phosphate in the cytosol. Enoyl-[acyl-carrier-protein] reductase (NADPH) (n-C10:0) (EC 2.3.1.86), encoded by WP_012400780.1 or WP_012402995.1.
- Trans-Dec-2-enoyl-[acyl-carrier protein] <=> Cis-dec-3-enoyl-[acyl-carrier protein] (n-C10:1) in the cytosol. Trans-2-decenoyl-ACP isomerase, no gene assigned.
- Cis-dec-3-enoyl-[acyl-carrier protein] (n-C10:1) + H+ + Malonyl-[acyl-carrier protein] => 3-oxo-cis-dodec-5-enoyl-[acyl-carrier protein] + Acyl carrier protein + CO2 in the cytosol. 3-oxoacyl-[acyl-carrier-protein] synthase (n-C12:1) (EC 2.3.1.41), encoded by WP_012400109.1 or WP_012400113.1 or WP_012400237.1 or WP_041763284.1.
- 3-oxo-cis-dodec-5-enoyl-[acyl-carrier protein] + H+ + Nicotinamide adenine dinucleotide phosphate - reduced => (R)-3-hydroxy-cis-dodec-5-enoyl-[acyl-carrier protein] + Nicotinamide adenine dinucleotide phosphate in the cytosol. 3-oxoacyl-[acyl-carrier-protein] reductase (n-C12:1) (EC 1.1.1.100), encoded by WP_012400239.1 or WP_012400534.1 or WP_012403527.1 or WP_012404120.1 or WP_012405742.1.
- (R)-3-hydroxy-cis-dodec-5-enoyl-[acyl-carrier protein] => H2O + Trans-3-cis-5-dodecenoyl-[acyl-carrier protein] in the cytosol. 3-hydroxyacyl-[acyl-carrier-protein] dehydratase (n-C12:1) (EC 4.2.1.61), encoded by WP_012400723.1.
- H+ + Nicotinamide adenine dinucleotide - reduced + Trans-3-cis-5-dodecenoyl-[acyl-carrier protein] => Cis-dodec-5-enoyl-[acyl-carrier protein] (n-C12:1) + Nicotinamide adenine dinucleotide in the cytosol. Enoyl-[acyl-carrier-protein] reductase (NADH) (n-C12:1) (EC 1.3.1.9), encoded by WP_012400780.1 or WP_012402995.1 or WP_012406255.1.
- Cis-dodec-5-enoyl-[acyl-carrier protein] (n-C12:1) + H+ + Malonyl-[acyl-carrier protein] => 3-oxo-cis-myristol-7-eoyl-[acyl-carrier protein] + Acyl carrier protein + CO2 in the cytosol. 3-oxoacyl-[acyl-carrier-protein] synthase (n-C14:1) (EC 2.3.1.41), encoded by WP_012400109.1 or WP_012400113.1 or WP_012400237.1 or WP_041763284.1.
- 3-oxo-cis-myristol-7-eoyl-[acyl-carrier protein] + H+ + Nicotinamide adenine dinucleotide phosphate - reduced => (R)-3-hydroxy-cis-myristol-7-eoyl-[acyl-carrier protein] + Nicotinamide adenine dinucleotide phosphate in the cytosol. 3-oxoacyl-[acyl-carrier-protein] reductase (n-C14:1) (EC 1.1.1.100), encoded by WP_012400239.1 or WP_012400534.1 or WP_012403527.1 or WP_012404120.1 or WP_012405742.1.
- (R)-3-hydroxy-cis-myristol-7-eoyl-[acyl-carrier protein] => H2O + Trans-3-cis-7-myristoleoyl-[acyl-carrier protein] in the cytosol. 3-hydroxyacyl-[acyl-carrier-protein] dehydratase (n-C14:1) (EC 4.2.1.61), encoded by WP_012400723.1.
- H+ + Nicotinamide adenine dinucleotide - reduced + Trans-3-cis-7-myristoleoyl-[acyl-carrier protein] => Nicotinamide adenine dinucleotide + Cis-tetradec-7-enoyl-[acyl-carrier protein] (n-C14:1) in the cytosol. Enoyl-[acyl-carrier-protein] reductase (NADH) (n-C14:1) (EC 1.3.1.9), encoded by WP_012400780.1 or WP_012402995.1 or WP_012406255.1.
- H+ + Nicotinamide adenine dinucleotide phosphate - reduced + Trans-3-cis-7-myristoleoyl-[acyl-carrier protein] => Nicotinamide adenine dinucleotide phosphate + Cis-tetradec-7-enoyl-[acyl-carrier protein] (n-C14:1) in the cytosol. Enoyl-[acyl-carrier-protein] reductase (NADPH) (n-C14:1) (EC 1.3.1.10), encoded by WP_012400780.1 or WP_012402995.1.
- H+ + Nicotinamide adenine dinucleotide phosphate - reduced + Trans-3-cis-5-dodecenoyl-[acyl-carrier protein] => Cis-dodec-5-enoyl-[acyl-carrier protein] (n-C12:1) + Nicotinamide adenine dinucleotide phosphate in the cytosol. Enoyl-[acyl-carrier-protein] reductase (NADPH) (n-C12:1) (EC 1.3.1.10), encoded by WP_012400780.1 or WP_012402995.1.
- H+ + Nicotinamide adenine dinucleotide phosphate - reduced + Trans-Oct-2-enoyl-[acyl-carrier protein] => Nicotinamide adenine dinucleotide phosphate + Octanoyl-ACP (n-C8:0ACP) in the cytosol. Enoyl-[acyl-carrier-protein] reductase (NADPH) (n-C8:0) (EC 2.3.1.86), encoded by WP_012400780.1 or WP_012402995.1.
- H+ + Nicotinamide adenine dinucleotide phosphate - reduced + Trans-Hex-2-enoyl-[acyl-carrier protein] => Hexanoyl-ACP (n-C6:0ACP) + Nicotinamide adenine dinucleotide phosphate in the cytosol. Enoyl-[acyl-carrier-protein] reductase (NADPH) (n-C6:0) (EC 2.3.1.86), encoded by WP_012400780.1 or WP_012402995.1.
- But-2-enoyl-[acyl-carrier protein] + H+ + Nicotinamide adenine dinucleotide phosphate - reduced => Butyryl-ACP (n-C4:0ACP) + Nicotinamide adenine dinucleotide phosphate in the cytosol. Enoyl-[acyl-carrier-protein] reductase (NADPH) (n-C4:0) (EC 2.3.1.86), encoded by WP_012400780.1 or WP_012402995.1.
- 2 D-Alanine + ATP <=> ADP + D-Alanyl-D-alanine + H+ + Phosphate in the cytosol. D-alanine-D-alanine ligase (reversible) (EC 6.3.2.4), encoded by WP_012402042.1 or WP_012406699.1.
- D-Alanyl-D-alanine + ATP + UDP-N-acetylmuramoyl-L-alanyl-D-gamma-glutamyl-meso-2,6-diaminopimelate => ADP + H+ + Phosphate + UDP-N-acetylmuramoyl-L-alanyl-D-glutamyl-meso-2,6-diaminopimeloyl-D-alanyl-D-alanine in the cytosol. UDP-N-acetylmuramoyl-L-alanyl-D-glutamyl-meso-2,6-diaminopimeloyl-D-alanyl-D-alanine synthetase (EC 6.3.2.10), encoded by WP_012402048.1.
- Undecaprenyl phosphate + UDP-N-acetylmuramoyl-L-alanyl-D-glutamyl-meso-2,6-diaminopimeloyl-D-alanyl-D-alanine => Undecaprenyl-diphospho-N-acetylmuramoyl-L-alanyl-D-glutamyl-meso-2,6-diaminopimeloyl-D-alanyl-D-alanine + UMP in the cytosol. Phospho-N-acetylmuramoyl-pentapeptide-transferase (meso-2,6-diaminopimelate) (EC 2.7.8.13), encoded by WP_012402047.1.
- UDP-N-acetyl-D-glucosamine + Undecaprenyl-diphospho-N-acetylmuramoyl-L-alanyl-D-glutamyl-meso-2,6-diaminopimeloyl-D-alanyl-D-alanine => H+ + Undecaprenyl-diphospho-N-acetylmuramoyl-(N-acetylglucosamine)-L-ala-D-glu-meso-2,6-diaminopimeloyl-D-ala-D-ala + UDP in the cytosol. UDP-N-acetylglucosamine-N-acetylmuramyl-(pentapeptide)pyrophosphoryl-undecaprenol N-acetylglucosamine transferase (EC 2.4.1.227), encoded by WP_012402044.1.
- Ethanolamine => Acetaldehyde + Ammonium in the cytosol. Ethanolamine ammonia-lyase (EC 4.3.1.7), encoded by WP_012399434.1 and WP_012399435.1.
- ATP [cytosol] + Coenzyme A [cytosol] + Decanoate (n-C10:0) [periplasm] + H+ [periplasm] => AMP [cytosol] + Decanoyl-CoA (n-C10:0CoA) [cytosol] + H+ [cytosol] + Diphosphate [cytosol]. Fatty-acid-CoA ligase (decanoate transport via vectoral Co-A coupling), encoded by WP_012401096.1 or WP_012402373.1 or WP_012404185.1 or WP_012404201.1 or WP_012405032.1 or WP_041765917.1 or WP_083775907.1.
- ATP [cytosol] + Coenzyme A [cytosol] + Dodecanoate (n-C12:0) [periplasm] + H+ [periplasm] => AMP [cytosol] + Dodecanoyl-CoA (n-C12:0CoA) [cytosol] + H+ [cytosol] + Diphosphate [cytosol]. Fatty-acid-CoA ligase (dodecanoate transport via vectoral Co-A coupling), encoded by WP_012401096.1 or WP_012402373.1 or WP_012404185.1 or WP_012404201.1 or WP_012405032.1 or WP_041765917.1 or WP_083775907.1.
- ATP [cytosol] + Coenzyme A [cytosol] + H+ [periplasm] + Tetradecanoate (n-C14:0) [periplasm] => AMP [cytosol] + H+ [cytosol] + Diphosphate [cytosol] + Tetradecanoyl-CoA (n-C14:0CoA) [cytosol]. Fatty-acid-CoA ligase (tetradecanoate transport via vectoral Co-A coupling), encoded by WP_012401096.1 or WP_012402373.1 or WP_012404185.1 or WP_012404201.1 or WP_012405032.1 or WP_041765917.1 or WP_083775907.1.
- H2O + Tetradecanoyl-CoA (n-C14:0CoA) => Coenzyme A + H+ + Tetradecanoate (n-C14:0) in the cytosol. Fatty-acid-CoA thioesterase (tetradecanoate) (EC 3.1.2.2), encoded by WP_012400203.1.
- ATP [cytosol] + Coenzyme A [cytosol] + H+ [periplasm] + Tetradecenoate (n-C14:1) [periplasm] => AMP [cytosol] + H+ [cytosol] + Diphosphate [cytosol] + Tetradecenoyl-CoA (n-C14:1CoA) [cytosol]. Fatty-acid-CoA ligase (tetradecenoate transport via vectoral Co-A coupling), encoded by WP_012401096.1 or WP_012402373.1 or WP_012404185.1 or WP_041765917.1 or WP_083775907.1.
- ATP [cytosol] + Coenzyme A [cytosol] + H+ [periplasm] + Hexadecanoate (n-C16:0) [periplasm] => AMP [cytosol] + H+ [cytosol] + Palmitoyl-CoA (n-C16:0CoA) [cytosol] + Diphosphate [cytosol]. Fatty-acid-CoA ligase (hexadecanoate transport via vectoral Co-A coupling), encoded by WP_012401096.1 or WP_012402373.1 or WP_012404185.1 or WP_012404201.1 or WP_012405032.1 or WP_041765917.1 or WP_083775907.1.
- H2O + Palmitoyl-CoA (n-C16:0CoA) => Coenzyme A + H+ + Hexadecanoate (n-C16:0) in the cytosol. Fatty-acid-CoA thioesterase (hexadecanoate) (EC 3.1.2.22), encoded by WP_012400203.1.
- ATP [cytosol] + Coenzyme A [cytosol] + H+ [periplasm] + Hexadecenoate (n-C16:1) [periplasm] => AMP [cytosol] + H+ [cytosol] + Hexadecenoyl-CoA (n-C16:1CoA) [cytosol] + Diphosphate [cytosol]. Fatty-acid-CoA ligase (hexadecenoate transport via vectoral Co-A coupling), encoded by WP_012401096.1 or WP_012402373.1 or WP_012404185.1 or WP_041765917.1 or WP_083775907.1.
- H2O + Hexadecenoyl-CoA (n-C16:1CoA) => Coenzyme A + H+ + Hexadecenoate (n-C16:1) in the cytosol. Fatty-acid-CoA thioesterase (hexadecenoate), encoded by WP_012400203.1.
- ATP [cytosol] + Coenzyme A [cytosol] + H+ [periplasm] + Octadecanoate (n-C18:0) [periplasm] => AMP [cytosol] + H+ [cytosol] + Diphosphate [cytosol] + Stearoyl-CoA (n-C18:0CoA) [cytosol]. Fatty-acid-CoA ligase (octadecanoate transport via vectoral Co-A coupling), encoded by WP_012401096.1 or WP_012402373.1 or WP_012404185.1 or WP_041765917.1 or WP_083775907.1.
- ATP [cytosol] + Coenzyme A [cytosol] + H+ [periplasm] + Octadecenoate (n-C18:1) [periplasm] => AMP [cytosol] + H+ [cytosol] + Octadecenoyl-CoA (n-C18:1CoA) [cytosol] + Diphosphate [cytosol]. Fatty-acid-CoA ligase (octadecenoate transport via vectoral Co-A coupling), encoded by WP_012401096.1 or WP_012402373.1 or WP_012404185.1 or WP_041765917.1 or WP_083775907.1.
- ATP [cytosol] + Coenzyme A [cytosol] + H+ [periplasm] + Hexanoate (n-C6:0) [periplasm] => AMP [cytosol] + H+ [cytosol] + Hexanoyl-CoA (n-C6:0CoA) [cytosol] + Diphosphate [cytosol]. Fatty-acid-CoA ligase (hexanoate transport via vectoral Co-A coupling), encoded by WP_012401096.1 or WP_012402373.1 or WP_012404185.1 or WP_012404201.1 or WP_012405032.1 or WP_041765917.1 or WP_083775907.1.
- ATP [cytosol] + Coenzyme A [cytosol] + H+ [periplasm] + Octanoate (n-C8:0) [periplasm] => AMP [cytosol] + H+ [cytosol] + Octanoyl-CoA (n-C8:0CoA) [cytosol] + Diphosphate [cytosol]. Fatty-acid-CoA ligase (octanoate transport via vectoral Co-A coupling), encoded by WP_012401096.1 or WP_012402373.1 or WP_012404185.1 or WP_012404201.1 or WP_012405032.1 or WP_041765917.1 or WP_083775907.1.
- H2O + Octanoyl-CoA (n-C8:0CoA) => Coenzyme A + H+ + Octanoate (n-C8:0) in the cytosol. Fatty-acid-CoA thioesterase (octanoate), no gene assigned.
- Acetyl-CoA + D-Glucosamine 1-phosphate => N-Acetyl-D-glucosamine 1-phosphate + Coenzyme A + H+ in the cytosol. Glucosamine-1-phosphate N-acetyltransferase (EC 2.3.1.157), encoded by WP_012402242.1.
- N-Acetyl-D-glucosamine 1-phosphate + H+ + UTP => Diphosphate + UDP-N-acetyl-D-glucosamine in the cytosol. UDP-N-acetylglucosamine diphosphorylase (EC 2.7.7.23), encoded by WP_012402242.1.
- UDP-N-acetyl-D-glucosamine + Undecaprenyl phosphate => UMP + Undecaprenyl diphospho N-acetyl-glucosamine in the cytosol. UDP-N-acetylglucosamine:undecaprenylphosphate N-acetylglucosamine -1-phosphate transferase, encoded by WP_012401669.1 or WP_012401671.1.
- Phosphoenolpyruvate + UDP-N-acetyl-D-glucosamine => Phosphate + UDP-N-acetyl-3-O-(1-carboxyvinyl)-D-glucosamine in the cytosol. UDP-N-acetylglucosamine 1-carboxyvinyltransferase (EC 2.5.1.7), encoded by WP_012402131.1.
- H+ + Nicotinamide adenine dinucleotide phosphate - reduced + UDP-N-acetyl-3-O-(1-carboxyvinyl)-D-glucosamine => Nicotinamide adenine dinucleotide phosphate + UDP-N-acetylmuramate in the cytosol. UDP-N-acetylenolpyruvoylglucosamine reductase (EC 1.3.1.98), encoded by WP_012399945.1.
- L-Alanine + ATP + UDP-N-acetylmuramate => ADP + H+ + Phosphate + UDP-N-acetylmuramoyl-L-alanine in the cytosol. UDP-N-acetylmuramoyl-L-alanine synthetase (EC 6.3.2.8), encoded by WP_012402043.1.
- ATP + D-Glutamate + UDP-N-acetylmuramoyl-L-alanine => ADP + H+ + Phosphate + UDP-N-acetylmuramoyl-L-alanyl-D-glutamate in the cytosol. UDP-N-acetylmuramoyl-L-alanyl-D-glutamate synthetase (EC 6.3.2.9), encoded by WP_012402046.1.
- Meso-2,6-Diaminoheptanedioate + ATP + UDP-N-acetylmuramoyl-L-alanyl-D-glutamate => ADP + H+ + Phosphate + UDP-N-acetylmuramoyl-L-alanyl-D-gamma-glutamyl-meso-2,6-diaminopimelate in the cytosol. UDP-N-acetylmuramoyl-L-alanyl-D-glutamyl-meso-2,6-diaminopimelate synthetase (EC 6.3.2.13), encoded by WP_012402049.1.
- DTTP + D-Glucose 1-phosphate + H+ => DTDPglucose + Diphosphate in the cytosol. Glucose-1-phosphate thymidylyltransferase (EC 2.7.7.24), encoded by WP_012401695.1 or WP_012401699.1 or WP_012405908.1.
- DTDPglucose => DTDP-4-dehydro-6-deoxy-D-glucose + H2O in the cytosol. DTDPglucose 4,6-dehydratase (EC 4.2.1.46), encoded by WP_012401670.1 or WP_012401694.1 or WP_012401700.1 or WP_012405317.1 or WP_012405907.1.
- DTDP-4-dehydro-6-deoxy-D-glucose => DTDP-4-dehydro-6-deoxy-L-mannose in the cytosol. DTDP-4-dehydrorhamnose 3,5-epimerase (EC 5.1.3.13), encoded by WP_012401698.1.
- DTDP-4-dehydro-6-deoxy-L-mannose + H+ + Nicotinamide adenine dinucleotide phosphate - reduced => DTDP-L-rhamnose + Nicotinamide adenine dinucleotide phosphate in the cytosol. DTDP-4-dehydrorhamnose reductase (EC 1.1.1.133), encoded by WP_012401697.1.
- D-Glucose 1-phosphate + H+ + UTP => Diphosphate + UDPglucose in the cytosol. UTP-glucose-1-phosphate uridylyltransferase (irreversible) (EC 2.7.7.9), encoded by WP_012400984.1 or WP_012401856.1.
- H2O + 2 Nicotinamide adenine dinucleotide + UDPglucose => 3 H+ + 2 Nicotinamide adenine dinucleotide - reduced + UDP-D-glucuronate in the cytosol. UDPglucose 6-dehydrogenase (EC 1.1.1.22), encoded by WP_012400159.1.
- D-Fructose 6-phosphate + L-Glutamine => D-Glucosamine 6-phosphate + L-Glutamate in the cytosol. Glutamine-fructose-6-phosphate transaminase (EC 2.6.1.16), encoded by WP_012399714.1 or WP_012402241.1 or WP_012405143.1.
- D-Glucosamine 1-phosphate <=> D-Glucosamine 6-phosphate in the cytosol. Phosphoglucosamine mutase (EC 5.4.2.10), encoded by WP_012400289.1.
- D-Glutamate <=> L-Glutamate in the cytosol. Glutamate racemase (EC 5.1.1.3), encoded by WP_012401332.1 or WP_012404872.1.
- H2O + 1D-myo-Inositol 1-phosphate => Myo-Inositol + Phosphate in the cytosol. Myo-inositol 1-phosphatase (EC 3.1.3.25), encoded by WP_012400793.1 or WP_012406714.1.
- H2O + Undecaprenyl diphosphate => H+ + Phosphate + Undecaprenyl phosphate in the cytosol. Undecaprenyl-diphosphatase, encoded by WP_012400017.1 or WP_012406338.1 or WP_041763734.1.
- H2O + Undecaprenyl diphosphate => H+ + Phosphate + Undecaprenyl phosphate in the extracellular space. Undecaprenyl-diphosphatase (periplasm), encoded by WP_041763734.1.
- H2O + Undecaprenyl diphosphate => H+ + Phosphate + Undecaprenyl phosphate in the periplasm. Undecaprenyl-diphosphatase (periplasm), encoded by WP_012406338.1.
- UDPgalactose => UDP-D-galacto-1,4-furanose in the cytosol. UDPgalactopyranose mutase (EC 5.4.99.9), no gene assigned.
- GDP-D-mannose + H2O => GMP + 2 H+ + D-Mannose 1-phosphate in the cytosol. GDP-mannose phyrophosphatase (EC 3.6.1.21), encoded by WP_012402596.1.
- GDP + H+ + D-Mannose 1-phosphate => GDP-D-mannose + Phosphate in the cytosol. Mannose-1-phosphate guanylyltransferase (GDP) (EC 2.7.7.22), encoded by WP_012401664.1 or WP_012401674.1 or WP_041763234.1.

Genes: WP_012400723.1, WP_012400239.1, WP_012400534.1, WP_012403527.1, WP_012404120.1, WP_012405742.1, WP_012400109.1, WP_012400113.1, WP_012400237.1, WP_041763284.1, WP_012400962.1, WP_012401669.1, WP_012401671.1, WP_012402042.1, WP_012406699.1, WP_012400780.1, WP_012402995.1, WP_012406255.1, WP_012399434.1, WP_012399435.1, WP_012400203.1, WP_012401096.1, WP_012402373.1, WP_012404185.1, WP_012404201.1, WP_012405032.1, WP_041765917.1, WP_083775907.1, WP_012402242.1, WP_012401695.1, WP_012401699.1, WP_012405908.1, WP_012400984.1, WP_012401856.1, WP_012402596.1, WP_012399714.1, WP_012402241.1, WP_012405143.1, WP_012401332.1, WP_012404872.1, WP_012401664.1, WP_012401674.1, WP_041763234.1, WP_012400793.1, WP_012406714.1, WP_012402047.1, WP_012400289.1, WP_012401698.1, WP_012401697.1, WP_012401670.1, WP_012401694.1, WP_012401700.1, WP_012405317.1, WP_012405907.1, WP_012402049.1, WP_012402131.1, WP_012402044.1, WP_012402046.1, WP_012402043.1, WP_012399945.1, WP_012400017.1, WP_012406338.1, WP_041763734.1, WP_012400159.1, WP_012402048.1